Glycolate biosynthesis in Caulobacter vibrioides NA1000

Class: Organic acid metabolism. Proteins placed by automatic annotation (unreviewed entries).

Sub-pathway: glycolate from 2-phosphoglycolate
Step 1 of 1: phosphoglycolate phosphatase (EC 3.1.3.18). Genes: gph (CCNA_02390, A0A0H3CAC0)
  2-phosphoglycolate + H2O = glycolate + phosphate [RHEA:14369]
